A KEGG organism pathway
Organism: Bos mutus (wild yak) (Eukaryotes > Animals > Mammals > Artiodactyla)
Projected from a reference pathway through KEGG orthologs, so not all of it need apply to this organism.

Interactions and regulation (reference wiring, genes placed by orthology)
  Key: -> activation, -| inhibition, => induced expression, =| repressed expression, --- binding, -+- dissociation, ..> indirect effect, -/- lost interaction, ... state change.
  RET/CCDC6/NCOA4 ..> HRAS group (HRAS, KRAS, NRAS, 102278591 [HRAS])
  HRAS group -> BRAF
  BRAF -> MAP2K1/MAP2K2 (phosphorylation)
  MAP2K1/MAP2K2 -> MAPK3/MAPK1 (phosphorylation)
  NTRK1 group (NTRK1, TPM3, TPR, TFG, 102268598 [TPM3], 102278432 [TPM3], 102281851 [TPM3]) ..> HRAS group
  PPARG/PAX8 --- RXRA/RXRB/RXRG
  TP53 -/- CDKN1A; GADD45B/GADD45G/GADD45A; BAX; BAK1; DDB2; POLK
  CTNNB1 -+- CDH1
  CTNNB1 -> TCF7 group (TCF7, TCF7L1, TCF7L2, LEF1)
  TCF7 group => MYC; CCND1

Genes
  CTNNB1 (102275011): catenin beta 1 [K02105]
  BAX (102279740): apoptosis regulator BAX isoform X1 [K02159]
  TCF7 (102266633): transcription factor 7 (T-cell specific, HMG-box) [K02620]
  HRAS (102277011): GTPase HRas isoform X1 [K02833]
  102278591: GTPase HRas [K02833]
  NTRK1 (102264869): high affinity nerve growth factor receptor isoform X1 [K03176; EC 2.7.10.1]
  POLK (102269608): DNA polymerase kappa isoform X1 [K03511; EC 2.7.7.7]
  BRAF (102278631): serine/threonine-protein kinase B-raf isoform X1 [K04365; EC 2.7.11.1]
  MAP2K1 (102280670): dual specificity mitogen-activated protein kinase kinase 1 isoform X1 [K04368; EC 2.7.12.2]
  MAP2K2 (102271710): dual specificity mitogen-activated protein kinase kinase 2 isoform X2 [K04369; EC 2.7.12.2]
  MAPK3 (102272368): mitogen-activated protein kinase 3 [K04371; EC 2.7.11.24]
  MAPK1 (102284931): mitogen-activated protein kinase 1 [K04371; EC 2.7.11.24]
  MYC (102274304): LOW QUALITY PROTEIN: myc proto-oncogene protein [K04377]
  GADD45B (102266978): growth arrest and DNA damage-inducible protein GADD45 beta [K04402]
  GADD45G (102276116): growth arrest and DNA damage-inducible protein GADD45 gamma [K04402]
  GADD45A (102288000): growth arrest and DNA damage-inducible protein GADD45 alpha [K04402]
  TP53 (102272370): cellular tumor antigen p53 [K04451]
  TCF7L1 (102281039): transcription factor 7 like 1 [K04490]
  TCF7L2 (102272230): transcription factor 7 like 2 [K04491]
  LEF1 (102266946): lymphoid enhancer binding factor 1 [K04492]
  CCND1 (102270546): G1/S-specific cyclin-D1 [K04503]
  RET (102284923): proto-oncogene tyrosine-protein kinase receptor Ret [K05126; EC 2.7.10.1]
  CDH1 (102284702): cadherin 1 [K05689]
  CDKN1A (102268672): cyclin-dependent kinase inhibitor 1 [K06625]
  KRAS (102286500): GTPase KRas isoform X1 [K07827]
  NRAS (102269203): GTPase NRas [K07828]
  RXRA (102265047): retinoic acid receptor RXR-alpha isoform X1 [K08524]
  RXRB (102286075): retinoid X receptor beta [K08525]
  RXRG (102276427): retinoid X receptor gamma [K08526]
  PPARG (102265537): peroxisome proliferator activated receptor gamma [K08530]
  CCDC6 (102284691): coiled-coil domain-containing protein 6 [K09288]
  NCOA4 (102273438): nuclear receptor coactivator 4 [K09289]
  102268598: tropomyosin alpha-3 chain [K09290]
  102278432: tropomyosin alpha-3 chain-like [K09290]
  102281851: tropomyosin alpha-3 chain-like isoform X1 [K09290]
  TPM3 (102283564): tropomyosin 3 [K09290]
  TPR (102277952): nucleoprotein TPR [K09291]
  TFG (102283555): protein TFG [K09292]
  PAX8 (102284473): paired box protein 8 [K09293]
  DDB2 (102272760): DNA damage-binding protein 2 isoform X1 [K10140]
  BAK1 (102266544): bcl-2 homologous antagonist/killer [K14021]

The pathway described above: Thyroid cancer - Bos mutus (wild yak)
KEGG pathway bom05216
Class: Human Diseases > Cancer: specific types
